glysoja_038647 targets (part 1 of 2)
Glycine soja, PlantRegMap

Method: promoter motif matches that lie in conserved elements or pass the FunTFBS conservation filter

Targets with a functional binding site (FunTFBS) (1242):
glysoja_000018, glysoja_000027, glysoja_000034, glysoja_000057, glysoja_000101, glysoja_000119, glysoja_000241, glysoja_000245, glysoja_000255, glysoja_000277, glysoja_000278, glysoja_000313, glysoja_000315, glysoja_000320, glysoja_000338, glysoja_000373, glysoja_000416, glysoja_000420, glysoja_000452, glysoja_000546, glysoja_000552, glysoja_000578, glysoja_000603, glysoja_000682, glysoja_000719,
glysoja_000722, glysoja_000769, glysoja_000802, glysoja_000873, glysoja_000882, glysoja_000887, glysoja_000898, glysoja_000929, glysoja_000994, glysoja_001002, glysoja_001017, glysoja_001073, glysoja_001094, glysoja_001114, glysoja_001116, glysoja_001179, glysoja_001202, glysoja_001221, glysoja_001238, glysoja_001239, glysoja_001275, glysoja_001359, glysoja_001450, glysoja_001553, glysoja_001589,
glysoja_001709, glysoja_001735, glysoja_001822, glysoja_001968, glysoja_002041, glysoja_002075, glysoja_002086, glysoja_002126, glysoja_002185, glysoja_002224, glysoja_002287, glysoja_002334, glysoja_002380, glysoja_002399, glysoja_002493, glysoja_002534, glysoja_002544, glysoja_002577, glysoja_002653, glysoja_002682, glysoja_002745, glysoja_002795, glysoja_002804, glysoja_002900, glysoja_003002,
glysoja_003075, glysoja_003097, glysoja_003121, glysoja_003166, glysoja_003169, glysoja_003189, glysoja_003294, glysoja_003367, glysoja_003368, glysoja_003460, glysoja_003530, glysoja_003568, glysoja_003576, glysoja_003604, glysoja_003630, glysoja_003645, glysoja_003672, glysoja_003707, glysoja_003772, glysoja_003790, glysoja_003819, glysoja_003865, glysoja_003918, glysoja_003945, glysoja_003963,
glysoja_003967, glysoja_004025, glysoja_004093, glysoja_004098, glysoja_004148, glysoja_004170, glysoja_004243, glysoja_004277, glysoja_004286, glysoja_004334, glysoja_004342, glysoja_004387, glysoja_004405, glysoja_004480, glysoja_004486, glysoja_004653, glysoja_004814, glysoja_004819, glysoja_004844, glysoja_004852, glysoja_004855, glysoja_004895, glysoja_004940, glysoja_004941, glysoja_005035,
glysoja_005090, glysoja_005286, glysoja_005353, glysoja_005385, glysoja_005433, glysoja_005446, glysoja_005486, glysoja_005498, glysoja_005584, glysoja_005730, glysoja_005799, glysoja_005819, glysoja_005830, glysoja_005862, glysoja_005902, glysoja_005945, glysoja_005946, glysoja_006015, glysoja_006058, glysoja_006116, glysoja_006171, glysoja_006253, glysoja_006330, glysoja_006340, glysoja_006393,
glysoja_006394, glysoja_006398, glysoja_006515, glysoja_006529, glysoja_006538, glysoja_006590, glysoja_006591, glysoja_006634, glysoja_006638, glysoja_006665, glysoja_006667, glysoja_006696, glysoja_006701, glysoja_006753, glysoja_006757, glysoja_006811, glysoja_006812, glysoja_006886, glysoja_006893, glysoja_006897, glysoja_006898, glysoja_006913, glysoja_006914, glysoja_006915, glysoja_006924,
glysoja_006927, glysoja_007009, glysoja_007013, glysoja_007046, glysoja_007084, glysoja_007160, glysoja_007209, glysoja_007210, glysoja_007218, glysoja_007292, glysoja_007297, glysoja_007305, glysoja_007448, glysoja_007495, glysoja_007503, glysoja_007517, glysoja_007524, glysoja_007528, glysoja_007580, glysoja_007583, glysoja_007595, glysoja_007611, glysoja_007706, glysoja_007752, glysoja_007795,
glysoja_007822, glysoja_007837, glysoja_007864, glysoja_007897, glysoja_007898, glysoja_007964, glysoja_008003, glysoja_008010, glysoja_008028, glysoja_008035, glysoja_008064, glysoja_008070, glysoja_008166, glysoja_008176, glysoja_008236, glysoja_008357, glysoja_008557, glysoja_008580, glysoja_008587, glysoja_008617, glysoja_008634, glysoja_008727, glysoja_008766, glysoja_008814, glysoja_008863,
glysoja_008866, glysoja_008936, glysoja_008943, glysoja_008990, glysoja_009032, glysoja_009038, glysoja_009140, glysoja_009158, glysoja_009235, glysoja_009243, glysoja_009284, glysoja_009304, glysoja_009336, glysoja_009415, glysoja_009458, glysoja_009459, glysoja_009502, glysoja_009527, glysoja_009530, glysoja_009583, glysoja_009610, glysoja_009710, glysoja_009718, glysoja_009786, glysoja_009837,
glysoja_009849, glysoja_009852, glysoja_009858, glysoja_009921, glysoja_009995, glysoja_010111, glysoja_010160, glysoja_010164, glysoja_010207, glysoja_010220, glysoja_010228, glysoja_010248, glysoja_010329, glysoja_010339, glysoja_010525, glysoja_010571, glysoja_010589, glysoja_010651, glysoja_010762, glysoja_010773, glysoja_010815, glysoja_010825, glysoja_010827, glysoja_010828, glysoja_011117,
glysoja_011149, glysoja_011173, glysoja_011226, glysoja_011262, glysoja_011317, glysoja_011372, glysoja_011411, glysoja_011413, glysoja_011463, glysoja_011493, glysoja_011503, glysoja_011647, glysoja_011671, glysoja_011807, glysoja_011828, glysoja_011889, glysoja_011902, glysoja_011909, glysoja_011932, glysoja_012022, glysoja_012087, glysoja_012148, glysoja_012216, glysoja_012224, glysoja_012314,
glysoja_012343, glysoja_012425, glysoja_012523, glysoja_012766, glysoja_012775, glysoja_012792, glysoja_012822, glysoja_012828, glysoja_012855, glysoja_012861, glysoja_012873, glysoja_012910, glysoja_012916, glysoja_012929, glysoja_012969, glysoja_012990, glysoja_013050, glysoja_013056, glysoja_013062, glysoja_013090, glysoja_013097, glysoja_013131, glysoja_013141, glysoja_013207, glysoja_013421,
glysoja_013423, glysoja_013479, glysoja_013559, glysoja_013580, glysoja_013592, glysoja_013682, glysoja_013690, glysoja_013711, glysoja_013767, glysoja_013796, glysoja_013830, glysoja_013850, glysoja_013885, glysoja_013956, glysoja_014036, glysoja_014110, glysoja_014135, glysoja_014154, glysoja_014164, glysoja_014201, glysoja_014211, glysoja_014215, glysoja_014235, glysoja_014289, glysoja_014319,
glysoja_014328, glysoja_014404, glysoja_014417, glysoja_014423, glysoja_014424, glysoja_014525, glysoja_014558, glysoja_014568, glysoja_014582, glysoja_014759, glysoja_014761, glysoja_014771, glysoja_014791, glysoja_014795, glysoja_014806, glysoja_014816, glysoja_014928, glysoja_014932, glysoja_014952, glysoja_015031, glysoja_015064, glysoja_015075, glysoja_015078, glysoja_015112, glysoja_015116,
glysoja_015205, glysoja_015233, glysoja_015263, glysoja_015397, glysoja_015421, glysoja_015569, glysoja_015618, glysoja_015623, glysoja_015631, glysoja_015643, glysoja_015670, glysoja_015750, glysoja_015782, glysoja_015789, glysoja_015790, glysoja_015814, glysoja_015831, glysoja_015850, glysoja_015917, glysoja_016059, glysoja_016079, glysoja_016091, glysoja_016108, glysoja_016110, glysoja_016116,
glysoja_016118, glysoja_016148, glysoja_016170, glysoja_016223, glysoja_016234, glysoja_016249, glysoja_016310, glysoja_016350, glysoja_016370, glysoja_016430, glysoja_016441, glysoja_016497, glysoja_016504, glysoja_016539, glysoja_016594, glysoja_016692, glysoja_016696, glysoja_016769, glysoja_016833, glysoja_016867, glysoja_016879, glysoja_016933, glysoja_016941, glysoja_016961, glysoja_016983,
glysoja_017066, glysoja_017114, glysoja_017119, glysoja_017127, glysoja_017133, glysoja_017145, glysoja_017198, glysoja_017224, glysoja_017264, glysoja_017270, glysoja_017275, glysoja_017324, glysoja_017422, glysoja_017425, glysoja_017449, glysoja_017458, glysoja_017525, glysoja_017554, glysoja_017563, glysoja_017713, glysoja_017754, glysoja_017807, glysoja_017836, glysoja_017940, glysoja_017947,
glysoja_017948, glysoja_017965, glysoja_018004, glysoja_018022, glysoja_018026, glysoja_018118, glysoja_018121, glysoja_018315, glysoja_018487, glysoja_018492, glysoja_018590, glysoja_018640, glysoja_018660, glysoja_018775, glysoja_018797, glysoja_018852, glysoja_018933, glysoja_018976, glysoja_018991, glysoja_019053, glysoja_019073, glysoja_019111, glysoja_019125, glysoja_019195, glysoja_019208,
glysoja_019285, glysoja_019305, glysoja_019449, glysoja_019487, glysoja_019500, glysoja_019526, glysoja_019569, glysoja_019585, glysoja_019606, glysoja_019650, glysoja_019662, glysoja_019724, glysoja_019759, glysoja_019760, glysoja_019832, glysoja_019860, glysoja_019906, glysoja_019986, glysoja_020014, glysoja_020046, glysoja_020103, glysoja_020110, glysoja_020111, glysoja_020134, glysoja_020181,
glysoja_020210, glysoja_020303, glysoja_020308, glysoja_020336, glysoja_020364, glysoja_020368, glysoja_020392, glysoja_020402, glysoja_020417, glysoja_020559, glysoja_020646, glysoja_020667, glysoja_020688, glysoja_020703, glysoja_020748, glysoja_020753, glysoja_020781, glysoja_020789, glysoja_020967, glysoja_020992, glysoja_021009, glysoja_021063, glysoja_021179, glysoja_021182, glysoja_021187,
glysoja_021210, glysoja_021214, glysoja_021246, glysoja_021280, glysoja_021292, glysoja_021315, glysoja_021316, glysoja_021322, glysoja_021391, glysoja_021410, glysoja_021415, glysoja_021428, glysoja_021432, glysoja_021475, glysoja_021483, glysoja_021488, glysoja_021557, glysoja_021614, glysoja_021660, glysoja_021696, glysoja_021776, glysoja_021778, glysoja_021787, glysoja_021798, glysoja_021802,
glysoja_021832, glysoja_021842, glysoja_021851, glysoja_021866, glysoja_021879, glysoja_021880, glysoja_021941, glysoja_021961, glysoja_021967, glysoja_022020, glysoja_022061, glysoja_022099, glysoja_022205, glysoja_022308, glysoja_022342, glysoja_022360, glysoja_022414, glysoja_022443, glysoja_022459, glysoja_022463, glysoja_022471, glysoja_022492, glysoja_022562, glysoja_022591, glysoja_022662,
glysoja_022677, glysoja_022689, glysoja_022708, glysoja_022724, glysoja_022758, glysoja_022764, glysoja_022765, glysoja_022788, glysoja_022809, glysoja_022810, glysoja_022844, glysoja_022889, glysoja_022919, glysoja_022950, glysoja_022961, glysoja_023006, glysoja_023031, glysoja_023049, glysoja_023125, glysoja_023158, glysoja_023215, glysoja_023232, glysoja_023239, glysoja_023246, glysoja_023252,
glysoja_023264, glysoja_023304, glysoja_023359, glysoja_023426, glysoja_023456, glysoja_023476, glysoja_023480, glysoja_023586, glysoja_023587, glysoja_023596, glysoja_023629, glysoja_023710, glysoja_023729, glysoja_023812, glysoja_023823, glysoja_023854, glysoja_023929, glysoja_023932, glysoja_023936, glysoja_023944, glysoja_023954, glysoja_024093, glysoja_024097, glysoja_024138, glysoja_024205,
glysoja_024243, glysoja_024279, glysoja_024323, glysoja_024332, glysoja_024333, glysoja_024422, glysoja_024432, glysoja_024433, glysoja_024443, glysoja_024479, glysoja_024521, glysoja_024535, glysoja_024536, glysoja_024562, glysoja_024708, glysoja_024741, glysoja_024838, glysoja_024894, glysoja_024945, glysoja_025032, glysoja_025094, glysoja_025137, glysoja_025139, glysoja_025206, glysoja_025306,
glysoja_025325, glysoja_025403, glysoja_025430, glysoja_025463, glysoja_025470, glysoja_025540, glysoja_025604, glysoja_025607, glysoja_025612, glysoja_025648, glysoja_025761, glysoja_025762, glysoja_025913, glysoja_025980, glysoja_026136, glysoja_026254, glysoja_026272, glysoja_026296, glysoja_026305, glysoja_026311, glysoja_026399, glysoja_026404, glysoja_026458, glysoja_026506, glysoja_026598,
glysoja_026603, glysoja_026673, glysoja_026692, glysoja_026741, glysoja_026767, glysoja_026791, glysoja_026816, glysoja_026860, glysoja_026926, glysoja_026984, glysoja_027002, glysoja_027015, glysoja_027023, glysoja_027064, glysoja_027094, glysoja_027143, glysoja_027227, glysoja_027246, glysoja_027331, glysoja_027369, glysoja_027426, glysoja_027483, glysoja_027488, glysoja_027497, glysoja_027505,
glysoja_027671, glysoja_027681, glysoja_027750, glysoja_027765, glysoja_027794, glysoja_027796, glysoja_027893, glysoja_027938, glysoja_027970, glysoja_028045, glysoja_028051, glysoja_028055, glysoja_028062, glysoja_028146, glysoja_028191, glysoja_028302, glysoja_028310, glysoja_028317, glysoja_028355, glysoja_028389, glysoja_028480, glysoja_028491, glysoja_028516, glysoja_028523, glysoja_028532,
glysoja_028557, glysoja_028594, glysoja_028612, glysoja_028638, glysoja_028757, glysoja_028765, glysoja_028829, glysoja_028868, glysoja_029025, glysoja_029035, glysoja_029231, glysoja_029253, glysoja_029263, glysoja_029275, glysoja_029304, glysoja_029391, glysoja_029401, glysoja_029464, glysoja_029467, glysoja_029501, glysoja_029525, glysoja_029555, glysoja_029650, glysoja_029742, glysoja_029775,
glysoja_029822, glysoja_029874, glysoja_029883, glysoja_029902, glysoja_030050, glysoja_030077, glysoja_030107, glysoja_030130, glysoja_030133, glysoja_030185, glysoja_030189, glysoja_030190, glysoja_030199, glysoja_030247, glysoja_030257, glysoja_030293, glysoja_030310, glysoja_030375, glysoja_030393, glysoja_030492, glysoja_030517, glysoja_030563, glysoja_030572, glysoja_030644, glysoja_030686,
glysoja_030703, glysoja_030714, glysoja_030754, glysoja_030848, glysoja_030882, glysoja_031028, glysoja_031044, glysoja_031053, glysoja_031083, glysoja_031117, glysoja_031118, glysoja_031176, glysoja_031180, glysoja_031258, glysoja_031314, glysoja_031399, glysoja_031430, glysoja_031476, glysoja_031477, glysoja_031485, glysoja_031508, glysoja_031510, glysoja_031572, glysoja_031689, glysoja_031701,
glysoja_031732, glysoja_031737, glysoja_031739, glysoja_031740, glysoja_031797, glysoja_031823, glysoja_031847, glysoja_031878, glysoja_031895, glysoja_031924, glysoja_031965, glysoja_032049, glysoja_032108, glysoja_032203, glysoja_032293, glysoja_032321, glysoja_032410, glysoja_032438, glysoja_032526, glysoja_032532, glysoja_032587, glysoja_032603, glysoja_032640, glysoja_032708, glysoja_032710,
glysoja_032736, glysoja_032850, glysoja_033019, glysoja_033026, glysoja_033056, glysoja_033117, glysoja_033141, glysoja_033152, glysoja_033153, glysoja_033175, glysoja_033292, glysoja_033362, glysoja_033364, glysoja_033389, glysoja_033442, glysoja_033491, glysoja_033558, glysoja_033748, glysoja_033975, glysoja_033977, glysoja_034026, glysoja_034048, glysoja_034059, glysoja_034063, glysoja_034081,
glysoja_034136, glysoja_034227, glysoja_034239, glysoja_034330, glysoja_034360, glysoja_034366, glysoja_034371, glysoja_034405, glysoja_034419, glysoja_034464, glysoja_034466, glysoja_034500, glysoja_034572, glysoja_034600, glysoja_034637, glysoja_034670, glysoja_034721, glysoja_034729, glysoja_034735, glysoja_034821, glysoja_034855, glysoja_035079, glysoja_035094, glysoja_035102, glysoja_035196,
glysoja_035198, glysoja_035204, glysoja_035213, glysoja_035233, glysoja_035243, glysoja_035309, glysoja_035321, glysoja_035348, glysoja_035396, glysoja_035422, glysoja_035470, glysoja_035519, glysoja_035634, glysoja_035640, glysoja_035686, glysoja_035748, glysoja_035777, glysoja_035798, glysoja_035819, glysoja_035909, glysoja_035929, glysoja_035970, glysoja_036054, glysoja_036097, glysoja_036113,
glysoja_036135, glysoja_036166, glysoja_036172, glysoja_036223, glysoja_036234, glysoja_036249, glysoja_036275, glysoja_036301, glysoja_036319, glysoja_036343, glysoja_036386, glysoja_036397, glysoja_036467, glysoja_036472, glysoja_036490, glysoja_036530, glysoja_036536, glysoja_036608, glysoja_036637, glysoja_036664, glysoja_036708, glysoja_036710, glysoja_036826, glysoja_036833, glysoja_036873,
glysoja_036883, glysoja_036996, glysoja_037014, glysoja_037017, glysoja_037041, glysoja_037148, glysoja_037173, glysoja_037179, glysoja_037281, glysoja_037496, glysoja_037545, glysoja_037558, glysoja_037622, glysoja_037643, glysoja_037662, glysoja_037681, glysoja_037694, glysoja_037711, glysoja_037745, glysoja_037755, glysoja_037780, glysoja_037863, glysoja_037939, glysoja_037944, glysoja_038071,
glysoja_038111, glysoja_038139, glysoja_038186, glysoja_038191, glysoja_038196, glysoja_038239, glysoja_038326, glysoja_038376, glysoja_038455, glysoja_038456, glysoja_038574, glysoja_038607, glysoja_038707, glysoja_038781, glysoja_038787, glysoja_038977, glysoja_039022, glysoja_039024, glysoja_039049, glysoja_039061, glysoja_039250, glysoja_039257, glysoja_039268, glysoja_039282, glysoja_039298,
glysoja_039391, glysoja_039398, glysoja_039408, glysoja_039409, glysoja_039472, glysoja_039481, glysoja_039517, glysoja_039607, glysoja_039658, glysoja_039659, glysoja_039682, glysoja_039709, glysoja_039730, glysoja_039750, glysoja_039838, glysoja_039921, glysoja_039932, glysoja_039962, glysoja_039973, glysoja_040072, glysoja_040099, glysoja_040143, glysoja_040191, glysoja_040194, glysoja_040231,
glysoja_040232, glysoja_040238, glysoja_040255, glysoja_040297, glysoja_040404, glysoja_040493, glysoja_040494, glysoja_040501, glysoja_040543, glysoja_040580, glysoja_040729, glysoja_040817, glysoja_040850, glysoja_040857, glysoja_040966, glysoja_040992, glysoja_041176, glysoja_041183, glysoja_041203, glysoja_041229, glysoja_041258, glysoja_041269, glysoja_041297, glysoja_041402, glysoja_041416,
glysoja_041447, glysoja_041462, glysoja_041463, glysoja_041503, glysoja_041553, glysoja_041554, glysoja_041564, glysoja_041602, glysoja_041627, glysoja_041631, glysoja_041685, glysoja_041721, glysoja_041734, glysoja_041762, glysoja_041771, glysoja_041904, glysoja_041985, glysoja_041989, glysoja_042061, glysoja_042162, glysoja_042186, glysoja_042282, glysoja_042309, glysoja_042415, glysoja_042452,
glysoja_042494, glysoja_042528, glysoja_042537, glysoja_042577, glysoja_042625, glysoja_042709, glysoja_042741, glysoja_042772, glysoja_042869, glysoja_042907, glysoja_042912, glysoja_042926, glysoja_042961, glysoja_042988, glysoja_042989, glysoja_043105, glysoja_043122, glysoja_043231, glysoja_043262, glysoja_043266, glysoja_043296, glysoja_043297, glysoja_043365, glysoja_043414, glysoja_043425,
glysoja_043443, glysoja_043469, glysoja_043472, glysoja_043501, glysoja_043524, glysoja_043580, glysoja_043603, glysoja_043606, glysoja_043626, glysoja_043678, glysoja_043690, glysoja_043737, glysoja_043739, glysoja_043749, glysoja_043807, glysoja_043808, glysoja_043813, glysoja_043824, glysoja_043837, glysoja_043840, glysoja_043854, glysoja_043881, glysoja_043887, glysoja_043904, glysoja_043979,
glysoja_043989, glysoja_044015, glysoja_044036, glysoja_044059, glysoja_044067, glysoja_044078, glysoja_044107, glysoja_044113, glysoja_044125, glysoja_044199, glysoja_044241, glysoja_044267, glysoja_044369, glysoja_044392, glysoja_044447, glysoja_044533, glysoja_044566, glysoja_044599, glysoja_044644, glysoja_044705, glysoja_044743, glysoja_044845, glysoja_044861, glysoja_044870, glysoja_044884,
glysoja_044945, glysoja_044967, glysoja_045025, glysoja_045067, glysoja_045090, glysoja_045109, glysoja_045144, glysoja_045178, glysoja_045184, glysoja_045202, glysoja_045286, glysoja_045312, glysoja_045433, glysoja_045434, glysoja_045470, glysoja_045496, glysoja_045597, glysoja_045645, glysoja_045657, glysoja_045717, glysoja_045779, glysoja_045802, glysoja_045803, glysoja_045831, glysoja_045896,
glysoja_045902, glysoja_045959, glysoja_046002, glysoja_046007, glysoja_046049, glysoja_046062, glysoja_046092, glysoja_046295, glysoja_046492, glysoja_046493, glysoja_046516, glysoja_046605, glysoja_046728, glysoja_046729, glysoja_046822, glysoja_046855, glysoja_046877, glysoja_046884, glysoja_046898, glysoja_046935, glysoja_046942, glysoja_047027, glysoja_047062, glysoja_047092, glysoja_047118,
glysoja_047200, glysoja_047209, glysoja_047275, glysoja_047329, glysoja_047339, glysoja_047421, glysoja_047423, glysoja_047476, glysoja_047558, glysoja_047565, glysoja_047604, glysoja_047720, glysoja_047759, glysoja_047762, glysoja_047774, glysoja_047852, glysoja_047962, glysoja_047963, glysoja_047968, glysoja_047974, glysoja_047982, glysoja_048063, glysoja_048102, glysoja_048145, glysoja_048153,
glysoja_048194, glysoja_048221, glysoja_048322, glysoja_048338, glysoja_048360, glysoja_048363, glysoja_048393, glysoja_048467, glysoja_048563, glysoja_048587, glysoja_048599, glysoja_048615, glysoja_048761, glysoja_048769, glysoja_048795, glysoja_048820, glysoja_048870, glysoja_048971, glysoja_048975, glysoja_049006, glysoja_049225, glysoja_049338, glysoja_049353, glysoja_049406, glysoja_049430,
glysoja_049434, glysoja_049559, glysoja_049565, glysoja_049613, glysoja_049658, glysoja_049682, glysoja_049684, glysoja_049722, glysoja_049773, glysoja_049879, glysoja_049895, glysoja_049944, glysoja_050003, glysoja_050042, glysoja_050054, glysoja_050162, glysoja_050216

Targets with a motif in a conserved element (2540):
glysoja_030665, glysoja_029246, glysoja_049387, glysoja_016750, glysoja_006885, glysoja_009245, glysoja_021347, glysoja_007912, glysoja_022016, glysoja_005702, glysoja_040233, glysoja_024992, glysoja_015602, glysoja_001563, glysoja_030087, glysoja_028968, glysoja_013636, glysoja_021862, glysoja_008771, glysoja_005834, glysoja_045250, glysoja_006453, glysoja_021120, glysoja_018513, glysoja_034394,
glysoja_016687, glysoja_035108, glysoja_047105, glysoja_016560, glysoja_010289, glysoja_048365, glysoja_023063, glysoja_010926, glysoja_034656, glysoja_026240, glysoja_023093, glysoja_032275, glysoja_029678, glysoja_035699, glysoja_009557, glysoja_010130, glysoja_047028, glysoja_023692, glysoja_016921, glysoja_049999, glysoja_000687, glysoja_009024, glysoja_048658, glysoja_027365, glysoja_043838,
glysoja_033944, glysoja_020196, glysoja_016839, glysoja_041534, glysoja_032129, glysoja_019348, glysoja_013577, glysoja_033095, glysoja_022948, glysoja_004227, glysoja_033897, glysoja_004795, glysoja_013063, glysoja_004641, glysoja_020934, glysoja_008174, glysoja_000356, glysoja_020116, glysoja_038412, glysoja_017594, glysoja_008535, glysoja_017319, glysoja_047642, glysoja_020068, glysoja_000585,
glysoja_032268, glysoja_019827, glysoja_002827, glysoja_006803, glysoja_024436, glysoja_018639, glysoja_037529, glysoja_008689, glysoja_008860, glysoja_019443, glysoja_033532, glysoja_024412, glysoja_012552, glysoja_045601, glysoja_031859, glysoja_022291, glysoja_044116, glysoja_042889, glysoja_019432, glysoja_023953, glysoja_036885, glysoja_016196, glysoja_032920, glysoja_008359, glysoja_035410,
glysoja_034190, glysoja_042095, glysoja_030555, glysoja_041403, glysoja_009526, glysoja_022895, glysoja_039947, glysoja_024590, glysoja_018263, glysoja_031653, glysoja_017781, glysoja_033827, glysoja_046777, glysoja_006891, glysoja_035158, glysoja_036857, glysoja_039065, glysoja_028985, glysoja_025386, glysoja_044035, glysoja_036668, glysoja_030730, glysoja_045868, glysoja_043571, glysoja_026499,
glysoja_039619, glysoja_007581, glysoja_029611, glysoja_020989, glysoja_005903, glysoja_019783, glysoja_016883, glysoja_031796, glysoja_005665, glysoja_020185, glysoja_010913, glysoja_026660, glysoja_014058, glysoja_040419, glysoja_033941, glysoja_019458, glysoja_038860, glysoja_048184, glysoja_038526, glysoja_048590, glysoja_033801, glysoja_019899, glysoja_007932, glysoja_043036, glysoja_027863,
glysoja_037015, glysoja_000466, glysoja_028686, glysoja_013939, glysoja_021895, glysoja_009363, glysoja_000026, glysoja_037112, glysoja_008000, glysoja_023693, glysoja_028179, glysoja_000402, glysoja_029795, glysoja_008189, glysoja_039269, glysoja_049448, glysoja_019512, glysoja_027151, glysoja_033119, glysoja_010157, glysoja_045442, glysoja_037285, glysoja_005165, glysoja_010069, glysoja_028416,
glysoja_042656, glysoja_005844, glysoja_007886, glysoja_012561, glysoja_005783, glysoja_015964, glysoja_005626, glysoja_013352, glysoja_042974, glysoja_030470, glysoja_050040, glysoja_046047, glysoja_027391, glysoja_045737, glysoja_035124, glysoja_001675, glysoja_010478, glysoja_028448, glysoja_030530, glysoja_027350, glysoja_049449, glysoja_022592, glysoja_027298, glysoja_006536, glysoja_009651,
glysoja_000832, glysoja_027569, glysoja_032632, glysoja_045183, glysoja_011000, glysoja_043518, glysoja_020004, glysoja_045004, glysoja_015297, glysoja_032750, glysoja_036178, glysoja_022850, glysoja_021521, glysoja_010958, glysoja_002616, glysoja_044162, glysoja_003827, glysoja_006818, glysoja_024540, glysoja_011861, glysoja_025453, glysoja_036371, glysoja_007099, glysoja_015409, glysoja_019568,
glysoja_041440, glysoja_037419, glysoja_012568, glysoja_008428, glysoja_037426, glysoja_027751, glysoja_024013, glysoja_006960, glysoja_025346, glysoja_034285, glysoja_012849, glysoja_005898, glysoja_039878, glysoja_020399, glysoja_009982, glysoja_035956, glysoja_009186, glysoja_020892, glysoja_033952, glysoja_001850, glysoja_040079, glysoja_004771, glysoja_026740, glysoja_032607, glysoja_005523,
glysoja_014512, glysoja_001555, glysoja_028031, glysoja_033473, glysoja_040957, glysoja_034294, glysoja_012483, glysoja_008886, glysoja_014185, glysoja_030519, glysoja_019876, glysoja_005705, glysoja_013015, glysoja_024202, glysoja_022529, glysoja_006197, glysoja_034814, glysoja_006939, glysoja_005277, glysoja_010028, glysoja_004357, glysoja_027870, glysoja_012522, glysoja_012365, glysoja_023896,
glysoja_047578, glysoja_011803, glysoja_045946, glysoja_030473, glysoja_020772, glysoja_018483, glysoja_041411, glysoja_010035, glysoja_012272, glysoja_037305, glysoja_037339, glysoja_017070, glysoja_038137, glysoja_021081, glysoja_031453, glysoja_002522, glysoja_018067, glysoja_038728, glysoja_012524, glysoja_020157, glysoja_017731, glysoja_014648, glysoja_032464, glysoja_019791, glysoja_032287,
glysoja_018229, glysoja_037811, glysoja_046027, glysoja_005240, glysoja_050134, glysoja_017718, glysoja_013408, glysoja_018329, glysoja_046208, glysoja_046767, glysoja_022148, glysoja_022548, glysoja_039013, glysoja_029616, glysoja_019787, glysoja_042873, glysoja_019276, glysoja_005420, glysoja_038214, glysoja_028392, glysoja_012951, glysoja_017865, glysoja_043772, glysoja_044704, glysoja_041084,
glysoja_019565, glysoja_000450, glysoja_017770, glysoja_005603, glysoja_028955, glysoja_026559, glysoja_005942, glysoja_023317, glysoja_038007, glysoja_041801, glysoja_015452, glysoja_043497, glysoja_038556, glysoja_039456, glysoja_017237, glysoja_046747, glysoja_028703, glysoja_046061, glysoja_026107, glysoja_009082, glysoja_015901, glysoja_020813, glysoja_003979, glysoja_015994, glysoja_047900,
glysoja_024767, glysoja_046944, glysoja_024368, glysoja_017870, glysoja_012824, glysoja_045445, glysoja_023801, glysoja_006497, glysoja_033966, glysoja_023722, glysoja_030253, glysoja_039360, glysoja_001888, glysoja_033094, glysoja_001834, glysoja_021836, glysoja_024250, glysoja_017286, glysoja_005784, glysoja_045263, glysoja_035575, glysoja_032992, glysoja_021886, glysoja_036430, glysoja_017968,
glysoja_009010, glysoja_036173, glysoja_006204, glysoja_033481, glysoja_050184, glysoja_039723, glysoja_027126, glysoja_046158, glysoja_007885, glysoja_040039, glysoja_029084, glysoja_044708, glysoja_016381, glysoja_014920, glysoja_027566, glysoja_017573, glysoja_020201, glysoja_008227, glysoja_022163, glysoja_044252, glysoja_040040, glysoja_003595, glysoja_001049, glysoja_000184, glysoja_037463,
glysoja_000806, glysoja_016153, glysoja_020401, glysoja_029627, glysoja_031273, glysoja_020006, glysoja_023646, glysoja_007286, glysoja_046846, glysoja_044869, glysoja_022701, glysoja_030180, glysoja_028441, glysoja_028463, glysoja_021525, glysoja_021681, glysoja_034379, glysoja_037550, glysoja_020642, glysoja_002355, glysoja_040661, glysoja_006605, glysoja_022833, glysoja_025354, glysoja_025863,
glysoja_045625, glysoja_041005, glysoja_021422, glysoja_030593, glysoja_018303, glysoja_045858, glysoja_030038, glysoja_008492, glysoja_016069, glysoja_023796, glysoja_033085, glysoja_019475, glysoja_040955, glysoja_043516, glysoja_000371, glysoja_007391, glysoja_021017, glysoja_006670, glysoja_037590, glysoja_010453, glysoja_014226, glysoja_022771, glysoja_041120, glysoja_012456, glysoja_042275,
glysoja_016016, glysoja_019262, glysoja_031668, glysoja_006020, glysoja_029448, glysoja_029207, glysoja_003601, glysoja_013974, glysoja_013350, glysoja_002430, glysoja_021275, glysoja_046443, glysoja_024076, glysoja_027316, glysoja_000135, glysoja_000926, glysoja_025711, glysoja_023937, glysoja_013656, glysoja_018800, glysoja_032675, glysoja_013477, glysoja_015326, glysoja_018358, glysoja_040752,
glysoja_015877, glysoja_033887, glysoja_027917, glysoja_013833, glysoja_048716, glysoja_009185, glysoja_002029, glysoja_037753, glysoja_033457, glysoja_025779, glysoja_032994, glysoja_009631, glysoja_000462, glysoja_011255, glysoja_047323, glysoja_011794, glysoja_029347, glysoja_020569, glysoja_008260, glysoja_000114, glysoja_037039, glysoja_043427, glysoja_034195, glysoja_023350, glysoja_024570,
glysoja_016009, glysoja_000285, glysoja_011867, glysoja_012084, glysoja_004608, glysoja_039913, glysoja_035707, glysoja_005932, glysoja_026452, glysoja_025473, glysoja_022552, glysoja_025718, glysoja_047074, glysoja_030551, glysoja_018434, glysoja_026834, glysoja_044209, glysoja_045493, glysoja_042958, glysoja_025733, glysoja_034322, glysoja_022667, glysoja_028127, glysoja_024086, glysoja_021442,
glysoja_024687, glysoja_021828, glysoja_045619, glysoja_027464, glysoja_002164, glysoja_048284, glysoja_037888, glysoja_044368, glysoja_022447, glysoja_032696, glysoja_032735, glysoja_004274, glysoja_038113, glysoja_029805, glysoja_004907, glysoja_028275, glysoja_042900, glysoja_033565, glysoja_041455, glysoja_009468, glysoja_014699, glysoja_036282, glysoja_002643, glysoja_021114, glysoja_021047,
glysoja_045664, glysoja_002980, glysoja_044915, glysoja_009560, glysoja_039437, glysoja_014530, glysoja_030271, glysoja_019950, glysoja_022225, glysoja_030693, glysoja_026921, glysoja_026806, glysoja_007880, glysoja_042980, glysoja_016440, glysoja_047740, glysoja_014324, glysoja_047936, glysoja_002006, glysoja_049468, glysoja_003348, glysoja_034155, glysoja_011871, glysoja_024993, glysoja_045555,
glysoja_018184, glysoja_041744, glysoja_001232, glysoja_018132, glysoja_014872, glysoja_018241, glysoja_045520, glysoja_026048, glysoja_023017, glysoja_003113, glysoja_049431, glysoja_049281, glysoja_031950, glysoja_048411, glysoja_047500, glysoja_017302, glysoja_028728, glysoja_040977, glysoja_032403, glysoja_017517, glysoja_034688, glysoja_040447, glysoja_034840, glysoja_049534, glysoja_014108,
glysoja_042197, glysoja_031055, glysoja_040833, glysoja_023269, glysoja_024454, glysoja_035074, glysoja_008710, glysoja_005499, glysoja_022014, glysoja_008682, glysoja_041705, glysoja_030718, glysoja_029399, glysoja_029340, glysoja_049815, glysoja_041073, glysoja_042044, glysoja_033489, glysoja_040925, glysoja_005487, glysoja_046435, glysoja_021493, glysoja_029604, glysoja_029019, glysoja_021803,
glysoja_008256, glysoja_030027, glysoja_043798, glysoja_004296, glysoja_027983, glysoja_025530, glysoja_043826, glysoja_015224, glysoja_010443, glysoja_036842, glysoja_002365, glysoja_017972, glysoja_007838, glysoja_000100, glysoja_044859, glysoja_039830, glysoja_025601, glysoja_008828, glysoja_000784, glysoja_018652, glysoja_003392, glysoja_013142, glysoja_012400, glysoja_002512, glysoja_028439
